A KEGG organism pathway
Organism: Saliniradius amylolyticus (Prokaryotes > Bacteria > other Gammaproteobacteria > Saliniradius)
The steps and any description are KEGG's general ones. This genome's genes are matched to them by orthology.

Reactions
- 3-Oxo-OPC8-CoA => OPC6-CoA. OPC6-CoA + Acetyl-CoA <=> CoA + 3-Oxo-OPC8-CoA (R07891, EC 2.3.1.16). Catalysed by acetyl-CoA acyltransferase: fadA (HMF8227_01906), HMF8227_02839.
- 3-Oxo-OPC6-CoA => OPC4-CoA. OPC4-CoA + Acetyl-CoA <=> CoA + 3-Oxo-OPC6-CoA (R07895, EC 2.3.1.16). Catalysed by acetyl-CoA acyltransferase: fadA, HMF8227_02839.
- 3-Oxo-OPC4-CoA => (+)-7-Isojasmonic acid CoA. (+)-7-Isojasmonic acid CoA + Acetyl-CoA <=> CoA + 3-Oxo-OPC4-CoA (R07899, EC 2.3.1.16). Catalysed by acetyl-CoA acyltransferase: fadA, HMF8227_02839.
- Phosphatidylcholine => (9Z,12Z,15Z)-Octadecatrienoic acid. Phosphatidylcholine + H2O <=> 1-Acyl-sn-glycero-3-phosphocholine + (9Z,12Z,15Z)-Octadecatrienoic acid (R07859, EC 3.1.1.4). Catalysed by phospholipase A1/A2: pldA (HMF8227_02615).
- Phosphatidylcholine => (9Z,12Z,15Z)-Octadecatrienoic acid. Phosphatidylcholine + H2O <=> 2-Acyl-sn-glycero-3-phosphocholine + (9Z,12Z,15Z)-Octadecatrienoic acid (R07860, EC 3.1.1.32). Catalysed by phospholipase A1/A2: pldA.

The pathway described above: alpha-Linolenic acid metabolism - Saliniradius amylolyticus
KEGG pathway salh00592
Class: Metabolism > Lipid metabolism
